Organism: Vigna radiata

Inferred computationally, by protein orthology, from the curated rice pathway; names of forms and residue numbers follow that pathway's proteins.

Steps, following the curated links (steps without a link are placed after those that make their inputs):

Step 1: Tryptophan aminotransferase
2OG + L-Trp → L-Glu + indole-3-pyruvate
Compartment: cytosol
Catalysed by: Homologues of Tryptophan aminotransferase (LOC_OS05G07720.1), L-tryptophan:2-oxoglutarate transaminase activity (EC 2.6.1.27)
Where:
  2OG = 2-oxoglutarate(2-)
  L-Trp = L-tryptophan zwitterion
  L-Glu = L-glutamate(1-)
  indole-3-pyruvate = 3-(indol-3-yl)pyruvic acid
  Homologues of Tryptophan aminotransferase (LOC_OS05G07720.1) = any of LOC106776775, LOC106753302, LOC106761959

Step 2: indole-3-pyruvate+O2+NADPH+H+->indole-3-acetate+CO2+NADP++H2O
indole-3-pyruvate + O2 + NADPH + H+ → IAA + CO2 + NADP+ + H2O
Compartment: cytosol
Where:
  IAA = indole-3-acetic acid

Step 3: Aromatic-L-amino-acid decarboxylase
L-Trp → CO2 + tryptamine
Compartment: cytosol
Catalysed by: Tryptophan decarboxylase, aromatic-L-amino-acid decarboxylase activity (EC 4.1.1.28)
Where:
  Tryptophan decarboxylase = any of LOC106775283, LOC106756693
Followed by: step 5, step 4
Leads on, in another pathway, to: Strictosidine synthase

Step 4: tryptamine+O2+NADPH->N-hydroxyl-tryptamine+H2O+NADP+
tryptamine + O2 + NADPH + H+ → N-hydroxyl-tryptamine + H2O + NADP+
Compartment: cytosol
Catalysed by: YUCCA like, oxidoreductase activity, acting on paired donors, with incorporation or reduction of molecular oxygen, NAD(P)H as one donor, and incorporation of one atom of oxygen (EC 1.14.13)
Where:
  YUCCA like = any of Homologues of YUCCA like (LOC_OS01G45760.1), Homologues of flavin monooxygenase (LOC_OS01G53200.1)
  Homologues of YUCCA like (LOC_OS01G45760.1) = any of LOC106761746, LOC106764471
  Homologues of flavin monooxygenase (LOC_OS01G53200.1) = any of LOC106767822, LOC106761281, Vradi01g04110, LOC106764337

Step 5: tryptamine+H2O+O2->ammonia+indole acetaldehyde+H2O2
tryptamine + H2O + O2 → NH3 + indole acetaldehyde + H2O2
Compartment: cytosol
Catalysed by: LOC106753402, primary methylamine oxidase activity (EC 1.4.3.21)
Where:
  indole acetaldehyde = indol-3-ylacetaldehyde

Step 6: L-tryptophan+NADPH+O2->indole-3-acetaldoxime+CO2+NADP++H2O
L-Trp + NADPH + H+ + O2 → indole-3-acetaldoxime + CO2 + NADP+ + H2O
Compartment: cytosol
Catalysed by: Homologues of Tryptophan monooxygenase (LOC_OS04G08828.1), tryptophan N-monooxygenase activity (EC 1.14.14.156)
Where:
  indole-3-acetaldoxime = indol-3-ylacetaldehyde oxime
  Homologues of Tryptophan monooxygenase (LOC_OS04G08828.1) = any of LOC106779949, LOC106779950, LOC106779957, LOC106774698, LOC106778952

Step 7: indole-3-acetonitrile+H2O->ammonia+indole-3-acetate
indole-3-acetonitrile + H2O → NH3 + IAA
Compartment: cytosol
Catalysed by: LOC106775914, nitrilase activity (EC 3.5.5.1)

Participating genes (18): LOC106753302, LOC106753402, LOC106756693, LOC106761281, LOC106761746, LOC106761959, LOC106764337, LOC106764471, LOC106767822, LOC106774698, LOC106775283, LOC106775914, LOC106776775, LOC106778952, LOC106779949, LOC106779950, LOC106779957, Vradi01g04110

Name of the pathway: IAA biosynthesis I
Plant Reactome R-VRA-1119486; GO: obsolete indoleacetic acid biosynthetic process via tryptophan (GO:0009848)

Part of: Hormone signaling, transport, and metabolism